Prostaglandin biosynthesis in Cucurbita moschata

Class: Lipid metabolism. Proteins placed by automatic annotation (unreviewed entries).

Member: prostaglandin-E synthase (EC 5.3.99.3). Genes: LOC111430142 (A0A6J1E2D0), LOC111454196 (A0A6J1GHF3), LOC111462967 (A0A6J1HFG9)
  prostaglandin H2 = prostaglandin E2 [RHEA:12893]
  prostaglandin H2 = (12S)-hydroxy-(5Z,8E,10E)-heptadecatrienoate + malonaldehyde [RHEA:48644]
